Phosphatidylinositol signaling system - Rhodamnia argentea (silver malletwood)
KEGG pathway rarg04070
Organism: Rhodamnia argentea (silver malletwood) (Eukaryotes > Plants > Eudicots > Myrtle family)
Projected from a reference pathway through KEGG orthologs, so not all of it need apply to this organism.
Class: Environmental Information Processing > Signal transduction

[Reactions]
* 1D-myo-Inositol 3-phosphate => myo-Inositol. 1D-myo-Inositol 3-phosphate + H2O <=> myo-Inositol + Orthophosphate (R01187, EC 3.1.3.25). Catalysed by myo-inositol-1(or 4)-monophosphatase: 115754047, 125314417; inositol-phosphate phosphatase / L-galactose 1-phosphate phosphatase: 115728116; inositol-phosphate phosphatase / L-galactose 1-phosphate phosphatase / histidinol-phosphatase: 115754606.
* myo-Inositol + CDP-diacylglycerol => 1-Phosphatidyl-D-myo-inositol. CDP-diacylglycerol + myo-Inositol <=> CMP + 1-Phosphatidyl-D-myo-inositol (R01802, EC 2.7.8.11). Catalysed by CDP-diacylglycerol--inositol 3-phosphatidyltransferase: 115735955.
* 1-Phosphatidyl-D-myo-inositol => 1,2-Diacyl-sn-glycerol + Inositol 1-phosphate. 1-Phosphatidyl-D-myo-inositol + H2O <=> Inositol 1-phosphate + 1,2-Diacyl-sn-glycerol (R03332, EC 3.1.4.11). Catalysed by phosphatidylinositol phospholipase C, delta: 115736800, 115743632, 115745911, 115748231, 115748232.
* Inositol 1-phosphate => myo-Inositol. Inositol 1-phosphate + H2O <=> myo-Inositol + Orthophosphate (R01185, EC 3.1.3.25). Catalysed by myo-inositol-1(or 4)-monophosphatase: 115754047, 125314417; inositol-phosphate phosphatase / L-galactose 1-phosphate phosphatase: 115728116; inositol-phosphate phosphatase / L-galactose 1-phosphate phosphatase / histidinol-phosphatase: 115754606.
* 1,2-Diacyl-sn-glycerol => Phosphatidate. ATP + 1,2-Diacyl-sn-glycerol <=> ADP + Phosphatidate (R02240, EC 2.7.1.107). Catalysed by diacylglycerol kinase (ATP): 115727138, 115734775, 115740606, 115744537, 115752309, 115754781, 115755641, 115755893.
* Phosphatidate => CDP-diacylglycerol. CTP + Phosphatidate <=> Diphosphate + CDP-diacylglycerol (R01799, EC 2.7.7.41). Catalysed by phosphatidate cytidylyltransferase: 115727686, 115742864.
* 1-Phosphatidyl-D-myo-inositol => 1-Phosphatidyl-1D-myo-inositol 4-phosphate. ATP + 1-Phosphatidyl-D-myo-inositol <=> ADP + 1-Phosphatidyl-1D-myo-inositol 4-phosphate (R03361, EC 2.7.1.67). Catalysed by phosphatidylinositol 4-kinase A: 115737143, 115751647; phosphatidylinositol 4-kinase B: 115750491.
* 1-Phosphatidyl-1D-myo-inositol 4-phosphate => 1-Phosphatidyl-D-myo-inositol 4,5-bisphosphate. ATP + 1-Phosphatidyl-1D-myo-inositol 4-phosphate <=> ADP + 1-Phosphatidyl-D-myo-inositol 4,5-bisphosphate (R03469, EC 2.7.1.68). Catalysed by 1-phosphatidylinositol-4-phosphate 5-kinase: 115731719, 115735069, 115735077, 115742173, 115747379, 115756550.
* 1-Phosphatidyl-D-myo-inositol 4,5-bisphosphate => D-myo-Inositol 1,4,5-trisphosphate + 1,2-Diacyl-sn-glycerol. 1-Phosphatidyl-D-myo-inositol 4,5-bisphosphate + H2O <=> D-myo-Inositol 1,4,5-trisphosphate + 1,2-Diacyl-sn-glycerol (R03435, EC 3.1.4.11). Catalysed by phosphatidylinositol phospholipase C, delta: 115736800, 115743632, 115745911, 115748231, 115748232.
* 1D-myo-Inositol 1,4-bisphosphate => myo-Inositol 4-phosphate. 1D-myo-Inositol 1,3,4-trisphosphate + H2O <=> D-myo-Inositol 3,4-bisphosphate + Orthophosphate (R03427, EC 3.1.3.57). Catalysed by 3'(2'), 5'-bisphosphate nucleotidase / inositol polyphosphate 1-phosphatase: 115750480, 115750483.
* myo-Inositol 4-phosphate => myo-Inositol. myo-Inositol 4-phosphate + H2O <=> myo-Inositol + Orthophosphate (R01186, EC 3.1.3.25). Catalysed by myo-inositol-1(or 4)-monophosphatase: 115754047, 125314417; inositol-phosphate phosphatase / L-galactose 1-phosphate phosphatase: 115728116; inositol-phosphate phosphatase / L-galactose 1-phosphate phosphatase / histidinol-phosphatase: 115754606.
* 1D-myo-Inositol 1,3,4-trisphosphate => D-myo-Inositol 3,4-bisphosphate. 1D-myo-Inositol 1,4-bisphosphate + H2O <=> myo-Inositol 4-phosphate + Orthophosphate (R03393, EC 3.1.3.57). Catalysed by 3'(2'), 5'-bisphosphate nucleotidase / inositol polyphosphate 1-phosphatase: 115750480, 115750483.
* 1D-myo-Inositol 1,3,4-trisphosphate => 1D-myo-Inositol 1,3,4,6-tetrakisphosphate. ATP + 1D-myo-Inositol 1,3,4-trisphosphate <=> ADP + 1D-myo-Inositol 1,3,4,6-tetrakisphosphate (R03429, EC 2.7.1.159). Catalysed by inositol-1,3,4-trisphosphate 5/6-kinase / inositol-tetrakisphosphate 1-kinase: 115735990, 115737008, 115739595, 115743199.
* 1D-myo-Inositol 1,3,4,6-tetrakisphosphate => 1D-myo-Inositol 1,3,4,5,6-pentakisphosphate. ATP + 1D-myo-Inositol 1,3,4,6-tetrakisphosphate <=> ADP + 1D-myo-Inositol 1,3,4,5,6-pentakisphosphate (R03478, EC 2.7.1.140). Catalysed by inositol-polyphosphate multikinase: 115742369.
* 1D-myo-Inositol 1,3,4,5,6-pentakisphosphate => Phytic acid. Phytic acid + ADP <=> 1D-myo-Inositol 1,3,4,5,6-pentakisphosphate + ATP (R05202, EC 2.7.1.158). Catalysed by inositol-pentakisphosphate 2-kinase: 115727374.
* Phytic acid => 1-Diphosinositol pentakisphosphate. ATP + Phytic acid <=> ADP + 1-Diphosinositol pentakisphosphate (R05799, EC 2.7.4.24). Catalysed by inositol-hexakisphosphate/diphosphoinositol-pentakisphosphate 1-kinase: 115727486, 115741291.
* 5-PP-InsP5 => 1D-myo-Inositol 1,5-bis(diphosphate) 2,3,4,6-tetrakisphosphate. ATP + 5-PP-InsP5 <=> ADP + 1D-myo-Inositol 1,5-bis(diphosphate) 2,3,4,6-tetrakisphosphate (R08964, EC 2.7.4.24). Catalysed by inositol-hexakisphosphate/diphosphoinositol-pentakisphosphate 1-kinase: 115727486, 115741291.
* 1D-myo-Inositol 1,3,4,5-tetrakisphosphate => 1D-myo-Inositol 1,3,4,5,6-pentakisphosphate. ATP + 1D-myo-Inositol 1,3,4,5-tetrakisphosphate <=> ADP + 1D-myo-Inositol 1,3,4,5,6-pentakisphosphate (R10953, EC 2.7.1.151). Catalysed by inositol-polyphosphate multikinase: 115742369.
* D-myo-Inositol 1,4,5-trisphosphate => 1D-myo-Inositol 1,4,5,6-tetrakisphosphate. ATP + D-myo-Inositol 1,4,5-trisphosphate <=> ADP + 1D-myo-Inositol 1,4,5,6-tetrakisphosphate (R05800, EC 2.7.1.151). Catalysed by inositol-polyphosphate multikinase: 115742369.
* 1D-myo-Inositol 1,4,5,6-tetrakisphosphate => 1D-myo-Inositol 1,3,4,5,6-pentakisphosphate. ATP + 1D-myo-Inositol 1,4,5,6-tetrakisphosphate <=> ADP + 1D-myo-Inositol 1,3,4,5,6-pentakisphosphate (R05801, EC 2.7.1.151). Catalysed by inositol-polyphosphate multikinase: 115742369.
* 1-Phosphatidyl-1D-myo-inositol 3-phosphate => 1-Phosphatidyl-D-myo-inositol. 1-Phosphatidyl-1D-myo-inositol 3-phosphate + H2O <=> 1-Phosphatidyl-D-myo-inositol + Orthophosphate (R03363, EC 3.1.3.67). Catalysed by phosphatidylinositol-3,4,5-trisphosphate 3-phosphatase and dual-specificity protein phosphatase PTEN: 115742069, 115750626, 115752895.
* 1-Phosphatidyl-D-myo-inositol => 1-Phosphatidyl-1D-myo-inositol 3-phosphate. ATP + 1-Phosphatidyl-D-myo-inositol <=> ADP + 1-Phosphatidyl-1D-myo-inositol 3-phosphate (R03362, EC 2.7.1.137). Catalysed by phosphatidylinositol 3-kinase: 115751294.
* 1-Phosphatidyl-1D-myo-inositol 3-phosphate => 1-Phosphatidyl-1D-myo-inositol 3,5-bisphosphate. ATP + 1-Phosphatidyl-1D-myo-inositol 3-phosphate <=> ADP + 1-Phosphatidyl-1D-myo-inositol 3,5-bisphosphate (R05802, EC 2.7.1.150). Catalysed by 1-phosphatidylinositol-3-phosphate 5-kinase: 115738246, 115739935, 115744685, 115746671.
* 1-Phosphatidyl-1D-myo-inositol 3,5-bisphosphate => 1-Phosphatidyl-1D-myo-inositol 5-phosphate. 1-Phosphatidyl-1D-myo-inositol 3,5-bisphosphate + H2O <=> 1-Phosphatidyl-1D-myo-inositol 5-phosphate + Orthophosphate (R10928, EC 3.1.3.95). Catalysed by myotubularin-related protein 1/2: 115738257.
* Phosphatidylinositol-3,4,5-trisphosphate => 1-Phosphatidyl-D-myo-inositol 4,5-bisphosphate. Phosphatidylinositol-3,4,5-trisphosphate + H2O <=> 1-Phosphatidyl-D-myo-inositol 4,5-bisphosphate + Orthophosphate (R04513, EC 3.1.3.67). Catalysed by phosphatidylinositol-3,4,5-trisphosphate 3-phosphatase and dual-specificity protein phosphatase PTEN: 115742069, 115750626, 115752895.
* 1-Phosphatidyl-1D-myo-inositol 4-phosphate => 1,2-Diacyl-sn-glycerol + 1D-myo-Inositol 1,4-bisphosphate. 1-Phosphatidyl-1D-myo-inositol 4-phosphate + H2O <=> 1D-myo-Inositol 1,4-bisphosphate + 1,2-Diacyl-sn-glycerol (R10952, EC 3.1.4.11). Catalysed by phosphatidylinositol phospholipase C, delta: 115736800, 115743632, 115745911, 115748231, 115748232.
* 1-Phosphatidyl-1D-myo-inositol 4-phosphate => 1-Phosphatidyl-D-myo-inositol. 1-Phosphatidyl-1D-myo-inositol 4-phosphate + H2O <=> 1-Phosphatidyl-D-myo-inositol + Orthophosphate (R11680, EC 3.1.3.-). Catalysed by phosphatidylinositol 4-phosphatase: 115736332, 115745838.
* 1-Phosphatidyl-D-myo-inositol => 1-Phosphatidyl-1D-myo-inositol 5-phosphate. ATP + 1-Phosphatidyl-D-myo-inositol <=> ADP + 1-Phosphatidyl-1D-myo-inositol 5-phosphate (R10951, EC 2.7.1.150). Catalysed by 1-phosphatidylinositol-3-phosphate 5-kinase: 115738246, 115739935, 115744685, 115746671.

[Other genes on the map]
* 115734285: calmodulin-like isoform X1 [K02183]
* 115734327: calmodulin-like [K02183]
* 115735479: calmodulin-7 [K02183]
* 115737619: calmodulin-7 [K02183]
* 115743257: probable calcium-binding protein CML47 [K02183]
* 115747722: calcium-binding protein CP1 [K02183]
* 115748795: calmodulin [K02183]
* 115754344: calmodulin-like protein 11 [K02183]
